One subsystem of AGORA2 Collinsella aerofaciens ERR2230127, a genome-scale metabolic model of Collinsella aerofaciens ERR2230127, version 2.01: 5 reactions and 4 genes.

- D-Fructose 1-phosphate <=> Dihydroxyacetone phosphate + D-Glyceraldehyde in the cytosol. D-Fructose 1-Phosphate D-Glyceraldehyde-3-Phosphate-Lyase (EC 4.1.2.13), encoded by ERR2230127.contigs.RAST.CDS.218.
- ATP + D-Mannose => ADP + proton + D-Mannose 6-phosphate in the cytosol. Hexokinase (D-Mannose:ATP) (EC 2.7.1.1, 2.7.1.7), no gene assigned.
- D-Mannose 6-phosphate <=> D-Fructose 6-phosphate in the cytosol. Mannose-6-Phosphate Isomerase (EC 5.3.1.8), encoded by ERR2230127.contigs.RAST.CDS.434.
- D-Mannose 1-phosphate <=> D-Mannose 6-phosphate in the cytosol. Phosphomannomutase (EC 5.4.2.8), encoded by ERR2230127.contigs.RAST.CDS.5.
- ATP + D-Fructose => ADP + D-Fructose 6-phosphate + proton in the cytosol. Hexokinase (D-Fructose:ATP) (EC 2.7.1.1, 2.7.1.4), encoded by ERR2230127.contigs.RAST.CDS.1765.

Genes: ERR2230127.contigs.RAST.CDS.218, ERR2230127.contigs.RAST.CDS.1765, ERR2230127.contigs.RAST.CDS.434, ERR2230127.contigs.RAST.CDS.5

Subsystem: Fructose and mannose metabolism